MapMan bin: Amino acid metabolism > degradation > arginine > urease accessory protein activities > urease accessory protein (ureD)
Species: Actinidia chinensis
Database: MapMan bin assignment (PLAZA 5.0)
Identifier: 4.2.1.3.1
Parent bin: Amino acid metabolism > degradation > arginine > urease accessory protein activities

Genes assigned to this bin (1):
- Actinidia22421
